A KEGG organism pathway
Organism: Isoptericola halotolerans (Prokaryotes > Bacteria > Actinomycetota > Isoptericola)
Genes are placed on KEGG's reference pathway by orthology. The organism may not use every step.
Only part of this genome's gene assignments is listed here.

Reaction sequence 1 (genes listed for only part of it):
(1) 2-Oxoglutarate + Enzyme N6-(lipoyl)lysine => [Dihydrolipoyllysine-residue succinyltransferase] S-succinyldihydrolipoyllysine. Reaction R00621 then R03316 or R01700.
(2) [Dihydrolipoyllysine-residue succinyltransferase] S-succinyldihydrolipoyllysine <=> Succinyl-CoA + Enzyme N6-(dihydrolipoyl)lysine. Reaction R02570.
(3) Enzyme N6-(dihydrolipoyl)lysine <=> Enzyme N6-(lipoyl)lysine. Enzyme N6-(dihydrolipoyl)lysine + NAD+ <=> Enzyme N6-(lipoyl)lysine + NADH + H+ (R07618, EC 1.8.1.4). Catalysed by dihydrolipoyl dehydrogenase: lpdA (UQW22_11915).
(4) Succinyl-CoA <=> Succinate. ATP + Succinate + CoA <=> ADP + Orthophosphate + Succinyl-CoA (R00405, EC 6.2.1.5). Catalysed by succinyl-CoA synthetase alpha subunit: sucD (UQW22_00280); succinyl-CoA synthetase beta subunit: sucC (UQW22_00285).
(5) Succinate <=> Fumarate. Quinone + Succinate <=> Hydroquinone + Fumarate (R02164, EC 1.3.5.1). Catalysed by succinate dehydrogenase flavoprotein subunit: sdhA (UQW22_18135); succinate dehydrogenase iron-sulfur subunit: UQW22_18140; succinate dehydrogenase cytochrome b subunit: sdhC (UQW22_18125).
(6) Fumarate <=> (S)-Malate. Reaction R01082.
(7) (S)-Malate <=> Oxaloacetate. (S)-Malate + NAD+ <=> Oxaloacetate + NADH + H+ (R00342, EC 1.1.1.37). Catalysed by malate dehydrogenase: UQW22_00220.

Reaction sequence 2:
(1) Pyruvate + Thiamin diphosphate => 2-(alpha-Hydroxyethyl)thiamine diphosphate. Pyruvate + Thiamin diphosphate <=> 2-(alpha-Hydroxyethyl)thiamine diphosphate + CO2 (R00014, EC 1.2.4.1). Catalysed by pyruvate dehydrogenase E1 component: aceE (UQW22_12960).
(2) 2-(alpha-Hydroxyethyl)thiamine diphosphate + Enzyme N6-(lipoyl)lysine <=> [Dihydrolipoyllysine-residue acetyltransferase] S-acetyldihydrolipoyllysine + Thiamin diphosphate (R03270, EC 1.2.4.1). Catalysed by pyruvate dehydrogenase E1 component: aceE.
(3) [Dihydrolipoyllysine-residue acetyltransferase] S-acetyldihydrolipoyllysine <=> Acetyl-CoA + Enzyme N6-(dihydrolipoyl)lysine. Acetyl-CoA + Enzyme N6-(dihydrolipoyl)lysine <=> CoA + [Dihydrolipoyllysine-residue acetyltransferase] S-acetyldihydrolipoyllysine (R02569, EC 2.3.1.12). Catalysed by pyruvate dehydrogenase E2 component (dihydrolipoyllysine-residue acetyltransferase): sucB (UQW22_13265).
Alternative to steps 1-3: Pyruvate => Acetyl-CoA. Pyruvate + CoA + NAD+ <=> Acetyl-CoA + CO2 + NADH + H+ (R00209, EC 1.2.1.104). Catalysed by pyruvate dehydrogenase E1 component: aceE; dihydrolipoyl dehydrogenase: lpdA; pyruvate dehydrogenase E2 component (dihydrolipoyllysine-residue acetyltransferase): sucB.
(4) Enzyme N6-(dihydrolipoyl)lysine <=> Enzyme N6-(lipoyl)lysine. Reaction R07618 (lpdA), as in step 3 of reaction sequence 1.

Reaction sequence 3 (genes listed for only part of it):
(1) Oxaloacetate + Acetyl-CoA <=> Citrate. Reaction R00351.
(2) Citrate <=> Isocitrate. Citrate <=> cis-Aconitate + H2O (R01325, EC 4.2.1.3). Catalysed by aconitate hydratase A / 2-methylisocitrate dehydratase: acnA (UQW22_13790). Then: Isocitrate <=> cis-Aconitate + H2O (R01900, EC 4.2.1.3). Catalysed by aconitate hydratase A / 2-methylisocitrate dehydratase: acnA. Alternatively: Citrate <=> Isocitrate (R01324, EC 4.2.1.3). Catalysed by aconitate hydratase A / 2-methylisocitrate dehydratase: acnA.
(3) Isocitrate => 2-Oxoglutarate. Reaction R01899 then R00268 or R00267 or R00709.

Further reactions:
Oxaloacetate => Phosphoenolpyruvate. GTP + Oxaloacetate <=> GDP + Phosphoenolpyruvate + CO2 (R00431, EC 4.1.1.32). Catalysed by phosphoenolpyruvate carboxykinase (GTP): UQW22_01615.
Oxaloacetate => Phosphoenolpyruvate. ITP + Oxaloacetate <=> IDP + Phosphoenolpyruvate + CO2 (R00726, EC 4.1.1.32). Catalysed by phosphoenolpyruvate carboxykinase (GTP): UQW22_01615.

The pathway described above: Citrate cycle (TCA cycle) - Isoptericola halotolerans
KEGG pathway iha00020
Class: Metabolism > Carbohydrate metabolism

The citrate cycle (TCA cycle, Krebs cycle) is an important aerobic pathway for the final steps of the oxidation of carbohydrates and fatty acids. The cycle starts with acetyl-CoA, the activated form of acetate, derived from glycolysis and pyruvate oxidation for carbohydrates and from beta oxidation of fatty acids. The two-carbon acetyl group in acetyl-CoA is transferred to the four-carbon compound of oxaloacetate to form the six-carbon compound of citrate. In a series of reactions two carbons in citrate are oxidized to CO2 and the reaction pathway supplies NADH for use in the oxidative phosphorylation and other metabolic processes. The pathway also supplies important precursor metabolites including 2-oxoglutarate. At the end of the cycle the remaining four-carbon part is transformed back to oxaloacetate. According to the genome sequence data, many organisms seem to lack genes for the full cycle, but contain genes for specific segments.

Modules complete in this genome:
Citrate cycle, first carbon oxidation, oxaloacetate => 2-oxoglutarate (M00010)
Citrate cycle, second carbon oxidation, 2-oxoglutarate => oxaloacetate (M00011)
Pyruvate oxidation, pyruvate => acetyl-CoA (M00307)
Methylcitrate cycle (M00982)
